# GABAergic synapse - Manis javanica (Malayan pangolin)
KEGG pathway mjv04727
Organism: Manis javanica (Malayan pangolin) (Eukaryotes > Animals > Mammals > Pholidota)
Projected from a reference pathway through KEGG orthologs, so not all of it need apply to this organism.
Class: Organismal Systems > Nervous system

Interactions and regulation (reference wiring, genes placed by orthology)
Key: -> activation, -| inhibition, => induced expression, =| repressed expression, --- binding, -+- dissociation, ..> indirect effect, -/- lost interaction, ... state change.
TRAK2 --- GABRA4 group (GABRA4, GABRA2, GABRA3, GABRA5, GABRA6, GABRA1, GABRB1, GABRB3, GABRB2, GABRD, GABRE, GABRG2, GABRG3, GABRG1, GABRP, GABRQ)
GABRA4 group --- PLCL1
GABRA4 group --- HAP1
GABARAPL2 group (GABARAPL2, GABARAPL1, GABARAP, 118966906 [GABARAP], 118973997 [GABARAP]) --- GABRA4 group
GABRA4 group --- NSF
4-Aminobutanoate -> GABBR1/GABBR2; GABRA4 group; GABRR1/GABRR2
GABBR1/GABBR2 -> GNAI1 group (GNAI1, GNAI3, GNAI2, GNAO1, GNB1, GNB2, GNB3, GNB4, GNB5, GNG2, GNG3, GNG4, GNG5, GNG7, GNG8, GNG10, GNG11, GNG14, GNG12, GNG13, GNGT1, GNGT2)
GNAI1 group -| ADCY1 group (ADCY1, ADCY2, ADCY3, ADCY4, ADCY5, ADCY6, ADCY7, ADCY8, ADCY9); CACNA1A/CACNA1B
ADCY1 group -> 3',5'-Cyclic AMP
3',5'-Cyclic AMP -> PRKACB
GABRA4 group --- GPHN
GNAI1 group -> KCNJ6
GNAI1 group -| CACNA1A group (CACNA1A, CACNA1B, CACNA1C, CACNA1D, CACNA1F, CACNA1S)

Genes
GLS2 (108392011): glutaminase liver isoform, mitochondrial isoform X2 [K01425; EC 3.5.1.2]
GLS (108402820): glutaminase kidney isoform, mitochondrial isoform X3 [K01425; EC 3.5.1.2]
GAD1 (108400770): glutamate decarboxylase 1 isoform X1 [K01580; EC 4.1.1.15]
GAD2 (108403035): glutamate decarboxylase [K01580; EC 4.1.1.15]
GLUL (108405130): glutamine synthetase [K01915; EC 6.3.1.2]
PRKCA (108387768): protein kinase C alpha type isoform X2 [K02677; EC 2.7.11.13]
CACNA1A (108399643): voltage-dependent P/Q-type calcium channel subunit alpha-1A isoform X2 [K04344]
PRKACB (108408343): cAMP-dependent protein kinase catalytic subunit beta isoform X1 [K04345; EC 2.7.11.11]
GNG14 (108399649): LOW QUALITY PROTEIN: putative guanine nucleotide-binding protein G(I)/G(S)/G(O) subunit gamma-14 [K04347]
GNG12 (108404891): guanine nucleotide-binding protein G(I)/G(S)/G(O) subunit gamma-12 [K04347]
GNAO1 (108408793): guanine nucleotide-binding protein G(o) subunit alpha [K04534]
GNB1 (108398173): guanine nucleotide-binding protein G(I)/G(S)/G(T) subunit beta-1 [K04536]
GNB2 (108409379): guanine nucleotide-binding protein G(I)/G(S)/G(T) subunit beta-2 [K04537]
GNB4 (108409661): guanine nucleotide-binding protein subunit beta-4 isoform X1 [K04538]
GNB5 (108395258): guanine nucleotide-binding protein subunit beta-5 [K04539]
GNG3 (108393633): guanine nucleotide-binding protein G(I)/G(S)/G(O) subunit gamma-3 [K04540]
GNG4 (108394280): guanine nucleotide-binding protein G(I)/G(S)/G(O) subunit gamma-4 [K04541]
GNG5 (108386580): guanine nucleotide-binding protein G(I)/G(S)/G(O) subunit gamma-5 [K04542]
GNG7 (108393262): guanine nucleotide-binding protein G(I)/G(S)/G(O) subunit gamma-7 [K04543]
GNG8 (108406129): guanine nucleotide-binding protein G(I)/G(S)/G(O) subunit gamma-8 [K04544]
GNG10 (118974145): guanine nucleotide-binding protein G(I)/G(S)/G(O) subunit gamma-10 [K04545]
GNG11 (108398401): guanine nucleotide-binding protein G(I)/G(S)/G(O) subunit gamma-11 [K04546]
GNG13 (108386122): guanine nucleotide-binding protein G(I)/G(S)/G(O) subunit gamma-13 isoform X5 [K04547]
GNGT1 (108398403): guanine nucleotide-binding protein G(T) subunit gamma-T1 [K04548]
GNGT2 (108391050): guanine nucleotide-binding protein G(I)/G(S)/G(O) subunit gamma-T2 isoform X2 [K04549]
GABBR1 (108395286): gamma-aminobutyric acid type B receptor subunit 1 isoform X1 [K04615]
GABBR2 (108396770): gamma-aminobutyric acid type B receptor subunit 2 [K04615]
GNAI1 (108388509): guanine nucleotide-binding protein G(i) subunit alpha-1 isoform X1 [K04630]
GNAI3 (108400984): guanine nucleotide-binding protein G(i) subunit alpha-3 [K04630]
GNAI2 (108402874): guanine nucleotide-binding protein G(i) subunit alpha-2 [K04630]
HAP1 (108399568): huntingtin-associated protein 1 isoform X4 [K04647]
CACNA1B (108404638): voltage-dependent N-type calcium channel subunit alpha-1B isoform X1 [K04849]
CACNA1C (108387253): voltage-dependent L-type calcium channel subunit alpha-1C isoform X1 [K04850]
CACNA1D (108402355): voltage-dependent L-type calcium channel subunit alpha-1D isoform X1 [K04851]
CACNA1F (108404213): voltage-dependent L-type calcium channel subunit alpha-1F isoform X1 [K04853]
CACNA1S (108396001): voltage-dependent L-type calcium channel subunit alpha-1S isoform X1 [K04857]
KCNJ6 (108407990): G protein-activated inward rectifier potassium channel 2 [K05000]
SLC6A1 (108394129): solute carrier family 6 (neurotransmitter transporter, GABA) member 1 [K05034]
SLC6A11 (108408329): solute carrier family 6 (neurotransmitter transporter, GABA) member 11 [K05044]
SLC6A12 (108399073): solute carrier family 6 (neurotransmitter transporter, betaine/GABA) member 12 [K05045]
SLC6A13 (108399072): solute carrier family 6 (neurotransmitter transporter, GABA) member 13 [K05046]
GABRA4 (108391397): gamma-aminobutyric acid receptor subunit alpha-4 isoform X1 [K05175]
GABRA2 (108399481): gamma-aminobutyric acid receptor subunit alpha-2 isoform X1 [K05175]
GABRA3 (108401439): gamma-aminobutyric acid receptor subunit alpha-3 isoform X1 [K05175]
GABRA5 (108405392): gamma-aminobutyric acid receptor subunit alpha-5 isoform X1 [K05175]
GABRA6 (108408365): gamma-aminobutyric acid receptor subunit alpha-6 isoform X1 [K05175]
GABRA1 (108408367): gamma-aminobutyric acid receptor subunit alpha-1 [K05175]
GABRB1 (108392047): gamma-aminobutyric acid receptor subunit beta-1 [K05181]
GABRB3 (108406171): gamma-aminobutyric acid receptor subunit beta-3 isoform X1 [K05181]
GABRB2 (108408364): gamma-aminobutyric acid receptor subunit beta-2 isoform X1 [K05181]
GABRD (108390080): gamma-aminobutyric acid receptor subunit delta isoform X1 [K05184]
GABRE (108385508): gamma-aminobutyric acid receptor subunit epsilon isoform X1 [K05185]
GABRG2 (108384302): gamma-aminobutyric acid receptor subunit gamma-2 isoform X1 [K05186]
GABRG3 (108402109): gamma-aminobutyric acid receptor subunit gamma-3 isoform X1 [K05186]
GABRG1 (108402951): gamma-aminobutyric acid receptor subunit gamma-1 isoform X1 [K05186]
GABRP (108403475): gamma-aminobutyric acid receptor subunit pi [K05189]
GABRR1 (108384738): gamma-aminobutyric acid receptor subunit rho-1 [K05190]
GABRR2 (108400356): gamma-aminobutyric acid receptor subunit rho-2 isoform X1 [K05190]
GABRQ (108387559): gamma-aminobutyric acid receptor subunit theta [K05192]
SRC (108401592): proto-oncogene tyrosine-protein kinase Src isoform X1 [K05704; EC 2.7.10.2]
NSF (108388960): vesicle-fusing ATPase isoform X3 [K06027; EC 3.6.4.6]
GNB3 (108403551): guanine nucleotide-binding protein G(I)/G(S)/G(T) subunit beta-3 isoform X1 [K07825]
GNG2 (108386548): guanine nucleotide-binding protein G(I)/G(S)/G(O) subunit gamma-2 [K07826]
ADCY1 (108403511): adenylate cyclase type 1 isoform X1 [K08041; EC 4.6.1.1]
ADCY2 (108409724): adenylate cyclase type 2 isoform X1 [K08042; EC 4.6.1.1]
ADCY3 (108397345): adenylate cyclase type 3 isoform X1 [K08043; EC 4.6.1.1]
ADCY4 (108410207): adenylate cyclase type 4 isoform X1 [K08044; EC 4.6.1.1]
ADCY5 (108396721): adenylate cyclase type 5 isoform X4 [K08045; EC 4.6.1.1]
ADCY6 (108383520): adenylate cyclase type 6 isoform X1 [K08046; EC 4.6.1.1]
ADCY7 (108407296): adenylate cyclase type 7 isoform X2 [K08047; EC 4.6.1.1]
ADCY8 (108397669): adenylate cyclase type 8 isoform X1 [K08048; EC 4.6.1.1]
ADCY9 (108388549): adenylate cyclase type 9 [K08049; EC 4.6.1.1]
GABARAPL2 (108387439): gamma-aminobutyric acid receptor-associated protein-like 2 [K08341]
GABARAPL1 (108388079): gamma-aminobutyric acid receptor-associated protein-like 1 isoform X2 [K08341]
GABARAP (108401223): gamma-aminobutyric acid receptor-associated protein [K08341]
118966906: gamma-aminobutyric acid receptor-associated protein-like 1 [K08341]
118973997: gamma-aminobutyric acid receptor-associated protein [K08341]
ABAT (108398943): 4-aminobutyrate aminotransferase, mitochondrial [K13524; EC 2.6.1.19, 2.6.1.22]
SLC38A3 (108402873): solute carrier family 38 (sodium-coupled neutral amino acid transporter), member 3 [K13576]
SLC38A2 (108409155): solute carrier family 38 (sodium-coupled neutral amino acid transporter), member 2 [K14207]
SLC38A1 (108409153): solute carrier family 38 (sodium-coupled neutral amino acid transporter), member 1 [K14990]
SLC38A5 (108404726): solute carrier family 38 (sodium-coupled neutral amino acid transporter), member 5 [K14992]
SLC32A1 (108402449): vesicular inhibitory amino acid transporter isoform X1 [K15015]
TRAK2 (108394285): trafficking kinesin-binding protein 2 [K15374]
PLCL1 (108383939): inactive phospholipase C-like protein 1 [K15375]
GPHN (108385582): gephyrin isoform X1 [K15376; EC 2.10.1.1, 2.7.7.75]
PRKCB (108385666): protein kinase C beta type isoform X1 [K19662; EC 2.7.11.13]
PRKCG (108395733): protein kinase C gamma type [K19663; EC 2.7.11.13]
SLC12A5 (108392901): solute carrier family 12 (potassium/chloride transporter), member 5 [K23967]
